EMBL GEMs Pseudodesulfovibrio indicus J2: Transport, Inner Membrane
Organism: Pseudodesulfovibrio indicus J2
93 reactions and 63 genes.
The model file names no subsystems; reactions are grouped by the subsystem or pathway that their identifiers have in BiGG, VMH, KEGG or MetaCyc, so a group may be only a fragment of its pathway.

- 2-Acyl-sn-glycero-3-phosphoglycerol (n-C14:0) [periplasm] => 2-Acyl-sn-glycero-3-phosphoglycerol (n-C14:0) [cytosol]. 2-Acyl-sn-glycero-3-phosphoglycerol (n-C14:0) transporter via facilitated diffusion (periplasm), no gene assigned.
- 2-Acyl-sn-glycero-3-phosphoglycerol (n-C14:1) [periplasm] => 2-Acyl-sn-glycero-3-phosphoglycerol (n-C14:1) [cytosol]. 2-Acyl-sn-glycero-3-phosphoglycerol (n-C14:1) transporter via facilitated diffusion (periplasm), no gene assigned.
- H+ [periplasm] + 4-Hydroxyphenylacetate [periplasm] => H+ [cytosol] + 4-Hydroxyphenylacetate [cytosol]. 4 hydroxyphenylacetate transport in via proton symport periplasm, encoded by WP_066800219.1.
- ATP [cytosol] + H2O [cytosol] + D-Alanyl-D-alanine [periplasm] => ADP [cytosol] + D-Alanyl-D-alanine [cytosol] + H+ [cytosol] + Phosphate [cytosol]. D-alanyl-D-alanine (DalaDala) transport via ABC system (periplasm), no gene assigned.
- Arsenite [cytosol] + Sodium [periplasm] => Sodium [cytosol] + Arsenite [periplasm]. Arsenite transporter via sodium antiport (periplasm), encoded by WP_066802079.1.
- ATP [cytosol] + H2O [cytosol] + L-Aspartate [periplasm] => ADP [cytosol] + L-Aspartate [cytosol] + H+ [cytosol] + Phosphate [cytosol]. L-aspartate transport via ABC system (periplasm) (EC 3.6.3.21), encoded by WP_066803398.1 and WP_066803401.1 and WP_066803403.1 and WP_066807178.1.
- H+ [periplasm] + Butanol [periplasm] <=> H+ [cytosol] + Butanol [cytosol]. Butanol transport via proton symport (periplasm), no gene assigned.
- H+ [periplasm] + Benzoate [periplasm] => H+ [cytosol] + Benzoate [cytosol]. Benzoate transport in via proton symport (periplasm), encoded by WP_066799581.1.
- Phosphoenolpyruvate [cytosol] + N,N'-diacetylchitobiose [periplasm] => Diacetylchitobiose-6-phosphate [cytosol] + Pyruvate [cytosol]. Chitobiose transport via PEP:Pyr PTS (periplasm), encoded by WP_066801153.1.
- CO2 [periplasm] <=> CO2 [cytosol]. CO2 transporter via diffusion (periplasm), spontaneous (no gene).
- ATP [cytosol] + H2O [cytosol] + L-Carnitine [periplasm] => ADP [cytosol] + L-Carnitine [cytosol] + H+ [cytosol] + Phosphate [cytosol]. L-carnitine transport via ABC system (periplasm), encoded by (WP_066802069.1 and WP_066802073.1 and WP_066802075.1) or (WP_066802071.1 and WP_066802073.1 and WP_066802075.1).
- L-Carnitine [periplasm] + H+ [periplasm] <=> L-Carnitine [cytosol] + H+ [cytosol]. L-carnitine outward transport (H+ antiport), no gene assigned.
- ATP [cytosol] + H2O [cytosol] + D-Carnitine [periplasm] => ADP [cytosol] + D-Carnitine [cytosol] + H+ [cytosol] + Phosphate [cytosol]. D-carnitine transport via ABC system (periplasm), encoded by (WP_066802069.1 and WP_066802073.1 and WP_066802075.1) or (WP_066802071.1 and WP_066802073.1 and WP_066802075.1).
- D-Carnitine [periplasm] + H+ [periplasm] <=> D-Carnitine [cytosol] + H+ [cytosol]. D-carnitine outward transport (H+ antiport), no gene assigned.
- ATP [cytosol] + H2O [cytosol] + Crotonobetaine [periplasm] => ADP [cytosol] + Crotonobetaine [cytosol] + H+ [cytosol] + Phosphate [cytosol]. Crotonobetaine transport via ABC system (periplasm), encoded by (WP_066802069.1 and WP_066802073.1 and WP_066802075.1) or (WP_066802071.1 and WP_066802073.1 and WP_066802075.1).
- Crotonobetaine [periplasm] + H+ [periplasm] <=> Crotonobetaine [cytosol] + H+ [cytosol]. Cronobetaine outward transport (H+ antiport), no gene assigned.
- ATP [cytosol] + H2O [cytosol] + L-Cysteine [periplasm] => ADP [cytosol] + L-Cysteine [cytosol] + H+ [cytosol] + Phosphate [cytosol]. L-cysteine uptake via ABC system (periplasm) (EC 3.6.3.21), encoded by WP_066803349.1 and WP_066806212.1 and WP_066806214.1.
- D-Alanine [periplasm] + H+ [periplasm] => D-Alanine [cytosol] + H+ [cytosol]. D-alanine transport in via proton symport (periplasm), no gene assigned.
- Ethanol [periplasm] <=> Ethanol [cytosol]. Ethanol reversible transport via diffusion (periplasm), spontaneous (no gene).
- ATP [cytosol] + CoA [cytosol] + H+ [periplasm] + 3-Methylbutanoic acid [periplasm] => AMP [cytosol] + H+ [cytosol] + Diphosphate [cytosol] + Isovaleryl-CoA [cytosol]. Fatty-acid--CoA ligase (isovalerate transport via vectoral Co-A coupling), no gene assigned.
- ATP [cytosol] + H2O [cytosol] + Sn-Glycero-3-phosphoethanolamine [periplasm] => ADP [cytosol] + Sn-Glycero-3-phosphoethanolamine [cytosol] + H+ [cytosol] + Phosphate [cytosol]. Sn-glycerol-3-phosphoethanolamine transport via ABC system (periplasm), no gene assigned.
- ATP [cytosol] + H2O [cytosol] + D-Galactose [periplasm] => ADP [cytosol] + D-Galactose [cytosol] + H+ [cytosol] + Phosphate [cytosol]. D-galactose transport via ABC system (periplasm) (EC 3.6.3.17), encoded by WP_066806159.1 and WP_066806161.1 and WP_066806163.1 and WP_099093215.1.
- D-Galactose [periplasm] + H+ [periplasm] => D-Galactose [cytosol] + H+ [cytosol]. D-galactose transport in via proton symport (periplasm), encoded by WP_099093225.1.
- ATP [cytosol] + H2O [cytosol] + D-Glucose [periplasm] => ADP [cytosol] + D-Glucose [cytosol] + H+ [cytosol] + Phosphate [cytosol]. D-glucose transport via ABC system (periplasm) (EC 3.6.3.17), encoded by WP_066806579.1 and WP_066806581.1 and WP_066806583.1 and WP_078063850.1.
- D-Glucose [periplasm] + H+ [periplasm] => D-Glucose [cytosol] + H+ [cytosol]. D-glucose transport in via proton symport (periplasm), encoded by WP_099093225.1.
- ATP [cytosol] + H2O [cytosol] + L-Glutamate [periplasm] => ADP [cytosol] + L-Glutamate [cytosol] + H+ [cytosol] + Phosphate [cytosol]. L-glutamate transport via ABC system (periplasm) (EC 3.6.3.21), encoded by WP_066803398.1 and WP_066803401.1 and WP_066803403.1 and WP_066807178.1.
- Phosphate [cytosol] + Glycerol 3-phosphate [periplasm] => Glycerol 3-phosphate [cytosol] + Phosphate [periplasm]. Glycerol-3-phosphate : phosphate antiporter (periplasm), no gene assigned.
- Glycolate [periplasm] + H+ [periplasm] <=> Glycolate [cytosol] + H+ [cytosol]. Glycolate transport via proton symport, reversible (periplasm), encoded by WP_066802746.1.
- Glycerol [cytosol] <=> Glycerol [periplasm]. Glycerol transport via channel (periplasm), spontaneous (no gene).
- H2O [periplasm] <=> H2O [cytosol]. H2O transport via diffusion (periplasm), spontaneous (no gene).
- H2 [periplasm] <=> H2 [cytosol]. Hydrogen transport diffusion (periplasm), spontaneous (no gene).
- H+ [periplasm] + Hexanoate (n-C6:0) [periplasm] <=> H+ [cytosol] + Hexanoate (n-C6:0) [cytosol]. Hexanoate transport via proton symport, reversible (periplasm), no gene assigned.
- ATP [cytosol] + H2O [cytosol] + L-Histidine [periplasm] => ADP [cytosol] + H+ [cytosol] + L-Histidine [cytosol] + Phosphate [cytosol]. L-histidine transport via ABC system (periplasm) (EC 3.6.3.21), encoded by (WP_066804501.1 and WP_066806682.1) or (WP_066803398.1 and WP_066803401.1 and WP_066803403.1 and WP_066807178.1).
- ATP [cytosol] + H2O [cytosol] + L-Isoleucine [periplasm] => ADP [cytosol] + H+ [cytosol] + L-Isoleucine [cytosol] + Phosphate [cytosol]. L-isoleucine transport via ABC system (periplasm), encoded by (WP_066803398.1 and WP_066803401.1 and WP_066803403.1 and WP_066807178.1) or (WP_066800736.1 and WP_066801359.1 and WP_066801361.1 and WP_066801363.1 and WP_066805784.1) or (WP_066800739.1 and WP_066801355.1 and WP_066805784.1 and WP_066805790.1 and WP_066805793.1) or (WP_066800745.1 and WP_066805784.1 and WP_066805787.1 and WP_066805793.1 and WP_066805796.1).
- ATP [cytosol] + H2O [cytosol] + KDO(2)-lipid IV(A) [cytosol] => ADP [cytosol] + H+ [cytosol] + Phosphate [cytosol] + KDO(2)-lipid IV(A) [periplasm]. KDO(2)-lipid IV A transport via ABC system (periplasm), encoded by WP_066807092.1 or WP_078063886.1.
- ATP [cytosol] + H2O [cytosol] + L-Leucine [periplasm] => ADP [cytosol] + H+ [cytosol] + L-Leucine [cytosol] + Phosphate [cytosol]. L-leucine transport via ABC system (periplasm), encoded by (WP_066800745.1 and WP_066805784.1 and WP_066805787.1 and WP_066805793.1) or (WP_066803398.1 and WP_066803401.1 and WP_066803403.1 and WP_066807178.1) or (WP_066800736.1 and WP_066801359.1 and WP_066801361.1 and WP_066801363.1 and WP_066805784.1) or (WP_066800739.1 and WP_066801355.1 and WP_066805784.1 and WP_066805790.1 and WP_066805793.1) or (WP_066800745.1 and WP_066805784.1 and WP_066805787.1 and WP_066805793.1 and WP_066805796.1).
- Methanol [periplasm] <=> Methanol [cytosol]. Methanol reversible transport via diffusion (periplasm), spontaneous (no gene).
- ATP [cytosol] + H2O [cytosol] + L-Methionine [periplasm] => ADP [cytosol] + H+ [cytosol] + L-Methionine [cytosol] + Phosphate [cytosol]. L-methionine transport via ABC system (periplasm), encoded by WP_066803398.1 and WP_066803401.1 and WP_066803403.1 and WP_066807178.1.
- Potassium [cytosol] + Ammonium [periplasm] => Ammonium [cytosol] + Potassium [periplasm]. Ammonium transport out via K+ antiport (periplasm), encoded by WP_066800568.1.
- H+ [periplasm] + Nitrate [periplasm] => H+ [cytosol] + Nitrate [cytosol]. Nitrate transport in via proton symport (periplasm), no gene assigned.
- ATP [cytosol] + H2O [cytosol] + 1,2-didodecanoyl-sn-glycerol 3-phosphate [cytosol] => ADP [cytosol] + H+ [cytosol] + Phosphate [cytosol] + 1,2-didodecanoyl-sn-glycerol 3-phosphate [periplasm]. Phosphatidate transport via ABC system (n-C12:0, periplasm), encoded by WP_066807092.1 or WP_078063886.1.
- ATP [cytosol] + H2O [cytosol] + 1,2-ditetradecanoyl-sn-glycerol 3-phosphate [cytosol] => ADP [cytosol] + H+ [cytosol] + Phosphate [cytosol] + 1,2-ditetradecanoyl-sn-glycerol 3-phosphate [periplasm]. Phosphatidate transport via ABC system (n-C14:0, periplasm), encoded by WP_066807092.1 or WP_078063886.1.
- ATP [cytosol] + H2O [cytosol] + 1,2-ditetradec-7-enoyl-sn-glycerol 3-phosphate [cytosol] => ADP [cytosol] + H+ [cytosol] + Phosphate [cytosol] + 1,2-ditetradec-7-enoyl-sn-glycerol 3-phosphate [periplasm]. Phosphatidate transport via ABC system (n-C14:1, periplasm), encoded by WP_066807092.1 or WP_078063886.1.
- ATP [cytosol] + H2O [cytosol] + 1,2-dihexadecanoyl-sn-glycerol 3-phosphate [cytosol] => ADP [cytosol] + H+ [cytosol] + Phosphate [cytosol] + 1,2-dihexadecanoyl-sn-glycerol 3-phosphate [periplasm]. Phosphatidate transport via ABC system (n-C16:0, periplasm), encoded by WP_066807092.1 or WP_078063886.1.
- ATP [cytosol] + H2O [cytosol] + 1,2-dihexadec-9-enoyl-sn-glycerol 3-phosphate [cytosol] => ADP [cytosol] + H+ [cytosol] + Phosphate [cytosol] + 1,2-dihexadec-9-enoyl-sn-glycerol 3-phosphate [periplasm]. Phosphatidate transport via ABC system (n-C16:1, periplasm), encoded by WP_066807092.1 or WP_078063886.1.
- ATP [cytosol] + H2O [cytosol] + 1,2-dioctadecanoyl-sn-glycerol 3-phosphate [cytosol] => ADP [cytosol] + H+ [cytosol] + Phosphate [cytosol] + 1,2-dioctadecanoyl-sn-glycerol 3-phosphate [periplasm]. Phosphatidate transport via ABC system (n-C18:0, periplasm), encoded by WP_066807092.1 or WP_078063886.1.
- ATP [cytosol] + H2O [cytosol] + 1,2-dioctadec-11-enoyl-sn-glycerol 3-phosphate [cytosol] => ADP [cytosol] + H+ [cytosol] + Phosphate [cytosol] + 1,2-dioctadec-11-enoyl-sn-glycerol 3-phosphate [periplasm]. Phosphatidate transport via ABC system (n-C18:1, periplasm), encoded by WP_066807092.1 or WP_078063886.1.
- ATP [cytosol] + H2O [cytosol] + Phosphatidylethanolamine (didodecanoyl, n-C12:0) [cytosol] => ADP [cytosol] + H+ [cytosol] + Phosphate [cytosol] + Phosphatidylethanolamine (didodecanoyl, n-C12:0) [periplasm]. Phosphatidylethanolamine transport via ABC system (n-C12:0, periplasm), encoded by WP_066807092.1 or WP_078063886.1.
- ATP [cytosol] + H2O [cytosol] + Phosphatidylethanolamine (ditetradecanoyl, n-C14:0) [cytosol] => ADP [cytosol] + H+ [cytosol] + Phosphate [cytosol] + Phosphatidylethanolamine (ditetradecanoyl, n-C14:0) [periplasm]. Phosphatidylethanolamine transport via ABC system (n-C14:0, periplasm), encoded by WP_066807092.1 or WP_078063886.1.
- ATP [cytosol] + H2O [cytosol] + Phosphatidylethanolamine (ditetradec-7-enoyl, n-C14:1) [cytosol] => ADP [cytosol] + H+ [cytosol] + Phosphate [cytosol] + Phosphatidylethanolamine (ditetradec-7-enoyl, n-C14:1) [periplasm]. Phosphatidylethanolamine transport via ABC system (n-C14:1, periplasm), encoded by WP_066807092.1 or WP_078063886.1.
- ATP [cytosol] + H2O [cytosol] + Phosphatidylethanolamine (dihexadecanoyl, n-C16:0) [cytosol] => ADP [cytosol] + H+ [cytosol] + Phosphate [cytosol] + Phosphatidylethanolamine (dihexadecanoyl, n-C16:0) [periplasm]. Phosphatidylethanolamine transport via ABC system (n-C16:0, periplasm), encoded by WP_066807092.1 or WP_078063886.1.
- ATP [cytosol] + H2O [cytosol] + Phosphatidylethanolamine (dihexadec-9enoyl, n-C16:1) [cytosol] => ADP [cytosol] + H+ [cytosol] + Phosphate [cytosol] + Phosphatidylethanolamine (dihexadec-9enoyl, n-C16:1) [periplasm]. Phosphatidylethanolamine transport via ABC system (n-C16:1, periplasm), encoded by WP_066807092.1 or WP_078063886.1.
- ATP [cytosol] + H2O [cytosol] + Phosphatidylethanolamine (dioctadecanoyl, n-C18:0) [cytosol] => ADP [cytosol] + H+ [cytosol] + Phosphate [cytosol] + Phosphatidylethanolamine (dioctadecanoyl, n-C18:0) [periplasm]. Phosphatidylethanolamine transport via ABC system (n-C18:0, periplasm), encoded by WP_066807092.1 or WP_078063886.1.
- ATP [cytosol] + H2O [cytosol] + Phosphatidylethanolamine (dioctadec-11-enoyl, n-C18:1) [cytosol] => ADP [cytosol] + H+ [cytosol] + Phosphate [cytosol] + Phosphatidylethanolamine (dioctadec-11-enoyl, n-C18:1) [periplasm]. Phosphatidylethanolamine transport via ABC system (n-C18:1, periplasm), encoded by WP_066807092.1 or WP_078063886.1.
- ATP [cytosol] + H2O [cytosol] + Phosphatidylglycerol (didodecanoyl, n-C12:0) [cytosol] => ADP [cytosol] + H+ [cytosol] + Phosphate [cytosol] + Phosphatidylglycerol (didodecanoyl, n-C12:0) [periplasm]. Phosphatidylglycerol transport via ABC system (n-C12:0, periplasm), encoded by WP_066807092.1 or WP_078063886.1.
- ATP [cytosol] + H2O [cytosol] + Phosphatidylglycerol (ditetradecanoyl, n-C14:0) [cytosol] => ADP [cytosol] + H+ [cytosol] + Phosphate [cytosol] + Phosphatidylglycerol (ditetradecanoyl, n-C14:0) [periplasm]. Phosphatidylglycerol transport via ABC system (n-C14:0, periplasm), encoded by WP_066807092.1 or WP_078063886.1.
- ATP [cytosol] + H2O [cytosol] + Phosphatidylglycerol (ditetradec-7-enoyl, n-C14:1) [cytosol] => ADP [cytosol] + H+ [cytosol] + Phosphate [cytosol] + Phosphatidylglycerol (ditetradec-7-enoyl, n-C14:1) [periplasm]. Phosphatidylglycerol transport via ABC system (n-C14:1, periplasm), encoded by WP_066807092.1 or WP_078063886.1.
- ATP [cytosol] + H2O [cytosol] + Phosphatidylglycerol (dihexadecanoyl, n-C16:0) [cytosol] => ADP [cytosol] + H+ [cytosol] + Phosphate [cytosol] + Phosphatidylglycerol (dihexadecanoyl, n-C16:0) [periplasm]. Phosphatidylglycerol transport via ABC system (n-C16:0, periplasm), encoded by WP_066807092.1 or WP_078063886.1.
- ATP [cytosol] + H2O [cytosol] + Phosphatidylglycerol (dihexadec-9-enoyl, n-C16:1) [cytosol] => ADP [cytosol] + H+ [cytosol] + Phosphate [cytosol] + Phosphatidylglycerol (dihexadec-9-enoyl, n-C16:1) [periplasm]. Phosphatidylglycerol transport via ABC system (n-C16:1, periplasm), encoded by WP_066807092.1 or WP_078063886.1.
- ATP [cytosol] + H2O [cytosol] + Phosphatidylglycerol (dioctadecanoyl, n-C18:0) [cytosol] => ADP [cytosol] + H+ [cytosol] + Phosphate [cytosol] + Phosphatidylglycerol (dioctadecanoyl, n-C18:0) [periplasm]. Phosphatidylglycerol transport via ABC system (n-C18:0, periplasm), encoded by WP_066807092.1 or WP_078063886.1.
- ATP [cytosol] + H2O [cytosol] + Phosphatidylglycerol (dioctadec-11-enoyl, n-C18:1) [cytosol] => ADP [cytosol] + H+ [cytosol] + Phosphate [cytosol] + Phosphatidylglycerol (dioctadec-11-enoyl, n-C18:1) [periplasm]. Phosphatidylglycerol transport via ABC system (n-C18:1, periplasm), encoded by WP_066807092.1 or WP_078063886.1.
- ATP [cytosol] + H2O [cytosol] + Phosphatidylglycerophosphate (didodecanoyl, n-C12:0) [cytosol] => ADP [cytosol] + H+ [cytosol] + Phosphate [cytosol] + Phosphatidylglycerophosphate (didodecanoyl, n-C12:0) [periplasm]. Phosphatidylglycerophosphate transport via ABC system (n-C12:0, periplasm), encoded by WP_066807092.1 or WP_078063886.1.
- ATP [cytosol] + H2O [cytosol] + Phosphatidylglycerophosphate (ditetradecanoyl, n-C14:0) [cytosol] => ADP [cytosol] + H+ [cytosol] + Phosphate [cytosol] + Phosphatidylglycerophosphate (ditetradecanoyl, n-C14:0) [periplasm]. Phosphatidylglycerophosphate transport via ABC system (n-C14:0, periplasm), encoded by WP_066807092.1 or WP_078063886.1.
- ATP [cytosol] + H2O [cytosol] + Phosphatidylglycerophosphate (ditetradec-7-enoyl, n-C14:1) [cytosol] => ADP [cytosol] + H+ [cytosol] + Phosphate [cytosol] + Phosphatidylglycerophosphate (ditetradec-7-enoyl, n-C14:1) [periplasm]. Phosphatidylglycerophosphate transport via ABC system (n-C14:1, periplasm), encoded by WP_066807092.1 or WP_078063886.1.
- ATP [cytosol] + H2O [cytosol] + Phosphatidylglycerophosphate (dihexadecanoyl, n-C16:0) [cytosol] => ADP [cytosol] + H+ [cytosol] + Phosphate [cytosol] + Phosphatidylglycerophosphate (dihexadecanoyl, n-C16:0) [periplasm]. Phosphatidylglycerophosphate transport via ABC system (n-C16:0, periplasm), encoded by WP_066807092.1 or WP_078063886.1.
- ATP [cytosol] + H2O [cytosol] + Phosphatidylglycerophosphate (dihexadec-9-enoyl, n-C16:1) [cytosol] => ADP [cytosol] + H+ [cytosol] + Phosphate [cytosol] + Phosphatidylglycerophosphate (dihexadec-9-enoyl, n-C16:1) [periplasm]. Phosphatidylglycerophosphate transport via ABC system (n-C16:1, periplasm), encoded by WP_066807092.1 or WP_078063886.1.
- ATP [cytosol] + H2O [cytosol] + Phosphatidylglycerophosphate (dioctadecanoyl, n-C18:0) [cytosol] => ADP [cytosol] + H+ [cytosol] + Phosphate [cytosol] + Phosphatidylglycerophosphate (dioctadecanoyl, n-C18:0) [periplasm]. Phosphatidylglycerophosphate transport via ABC system (n-C18:0, periplasm), encoded by WP_066807092.1 or WP_078063886.1.
- ATP [cytosol] + H2O [cytosol] + Phosphatidylglycerophosphate (dioctadec-11-enoyl, n-C18:1) [cytosol] => ADP [cytosol] + H+ [cytosol] + Phosphate [cytosol] + Phosphatidylglycerophosphate (dioctadec-11-enoyl, n-C18:1) [periplasm]. Phosphatidylglycerophosphate transport via ABC system (n-C18:1, periplasm), encoded by WP_066807092.1 or WP_078063886.1.
- Sodium [periplasm] + (R)-Pantothenate [periplasm] => Sodium [cytosol] + (R)-Pantothenate [cytosol]. Pantothenate sodium symporter (periplasm), encoded by WP_066799589.1.
- Sodium [periplasm] + Propionate (n-C3:0) [periplasm] => Sodium [cytosol] + Propionate (n-C3:0) [cytosol]. Na+/Propionate symporter (periplasm), no gene assigned.
- H+ [periplasm] + 1-Propanol [periplasm] => H+ [cytosol] + 1-Propanol [cytosol]. Propanol transport in via proton symport (periplasm), no gene assigned.
- ATP [cytosol] + H2O [cytosol] + L-Proline [periplasm] => ADP [cytosol] + H+ [cytosol] + Phosphate [cytosol] + L-Proline [cytosol]. L-proline transport via ABC system (periplasm), encoded by (WP_066802069.1 and WP_066802073.1 and WP_066802075.1) or (WP_066802071.1 and WP_066802073.1 and WP_066802075.1) or (WP_066803398.1 and WP_066803401.1 and WP_066803403.1 and WP_066807178.1).
- ATP [cytosol] + H2O [cytosol] + Putrescine [periplasm] => ADP [cytosol] + H+ [cytosol] + Phosphate [cytosol] + Putrescine [cytosol]. Putrescine transport via ABC system (periplasm) (EC 3.6.3.31), encoded by WP_066806283.1 and WP_066806285.1 and WP_066806287.1 and WP_066806289.1.
- ATP [cytosol] + H2O [cytosol] + D-Ribose [periplasm] => ADP [cytosol] + H+ [cytosol] + Phosphate [cytosol] + D-Ribose [cytosol]. D-ribose transport via ABC system (periplasm) (EC 3.6.3.17), encoded by WP_066799702.1 or (WP_066806159.1 and WP_066806161.1 and WP_099093215.1) or (WP_066806159.1 and WP_066806161.1 and WP_066806163.1 and WP_099093215.1).
- ATP [cytosol] + H2O [cytosol] + Salmochelin-S4 [cytosol] => ADP [cytosol] + H+ [cytosol] + Phosphate [cytosol] + Salmochelin-S4 [periplasm]. Salmochelin S4 transport via ABC system periplasm, encoded by WP_066807092.1.
- ATP [cytosol] + H2O [cytosol] + Spermidine [periplasm] => ADP [cytosol] + H+ [cytosol] + Phosphate [cytosol] + Spermidine [cytosol]. Spermidine transport via ABC system (periplasm) (EC 3.6.3.31), encoded by WP_066806283.1 and WP_066806285.1 and WP_066806287.1 and WP_066806289.1.
- D-tartrate [periplasm] <=> D-tartrate [cytosol]. D Tartrate facilitated transport periplasm, no gene assigned.
- Succinate [cytosol] + L-tartrate [periplasm] <=> L-tartrate [cytosol] + Succinate [periplasm]. Tartrate/succinate antiporter (periplasm), encoded by WP_066803091.1.
- ATP [cytosol] + H2O [cytosol] + L-Threonine [periplasm] => ADP [cytosol] + H+ [cytosol] + Phosphate [cytosol] + L-Threonine [cytosol]. L-threonine transport via ABC system (periplasm), encoded by WP_066800745.1 and WP_066805784.1 and WP_066805787.1 and WP_066805793.1 and WP_066805796.1.
- H+ [periplasm] + L-Tyrosine [periplasm] <=> H+ [cytosol] + L-Tyrosine [cytosol]. L-tyrosine reversible transport via proton symport (periplasm), encoded by WP_066802019.1 or WP_066802675.1.
- ATP [cytosol] + H2O [cytosol] + L-Valine [periplasm] => ADP [cytosol] + H+ [cytosol] + Phosphate [cytosol] + L-Valine [cytosol]. L-valine transport via ABC system (periplasm), encoded by (WP_066803398.1 and WP_066803401.1 and WP_066803403.1 and WP_066807178.1) or (WP_066800736.1 and WP_066801359.1 and WP_066801361.1 and WP_066801363.1 and WP_066805784.1) or (WP_066800739.1 and WP_066801355.1 and WP_066805784.1 and WP_066805790.1 and WP_066805793.1) or (WP_066800745.1 and WP_066805784.1 and WP_066805787.1 and WP_066805793.1 and WP_066805796.1).
- ATP [cytosol] + H2O [cytosol] + D-Xylose [periplasm] => ADP [cytosol] + H+ [cytosol] + Phosphate [cytosol] + D-Xylose [cytosol]. D-xylose transport via ABC system (periplasm), encoded by WP_066799702.1 and WP_066806365.1 and WP_066806367.1.
- H+ [periplasm] + L-Xylulose [periplasm] => H+ [cytosol] + L-Xylulose [cytosol]. L-xylulose transport in via proton symport (periplasm), encoded by (WP_066799643.1 and WP_066806220.1 and WP_078063576.1) or (WP_066799643.1 and WP_078063575.1 and WP_078063576.1).
- ATP [cytosol] + H2O [cytosol] + L-Arginine [periplasm] => ADP [cytosol] + L-Arginine [cytosol] + H+ [cytosol] + Phosphate [cytosol]. L-arginine transport via ABC system (periplasm) (EC 3.6.3.21), encoded by (WP_066804501.1 and WP_066806682.1) or (WP_066803398.1 and WP_066803401.1 and WP_066803403.1 and WP_066807178.1).
- L-Arginine [cytosol] + H+ [periplasm] => H+ [cytosol] + L-Arginine [periplasm]. L-arginine transport out via proton antiport (cytoplasm to periplasm), encoded by WP_066800192.1.
- H+ [periplasm] + Arsenate [periplasm] <=> Arsenate [cytosol] + H+ [cytosol]. Arsenate reversible transport via symport (periplasm), no gene assigned.
- Arsenate [cytosol] + Sodium [periplasm] => Sodium [cytosol] + Arsenate [periplasm]. Arsenate transporter via sodium antiport (periplasm), encoded by WP_066802079.1.
- H+ [periplasm] + D Arabinose [periplasm] => H+ [cytosol] + D Arabinose [cytosol]. D-arabinose transport via proton symport (periplasm), no gene assigned.
- H+ [periplasm] + D Arabinose [cytosol] => H+ [cytosol] + D Arabinose [periplasm]. D-arabinose transport via proton antiport (periplasm), encoded by WP_066806590.1.
- H+ [cytosol] + Indole [cytosol] => H+ [periplasm] + Indole [periplasm]. Indole transport via proton symport, irreversible (periplasm), encoded by WP_099093230.1 or (WP_066800474.1 and WP_099093230.1) or (WP_066800474.1 and WP_066807093.1 and WP_099093230.1).
- H+ [periplasm] + Indole [periplasm] <=> H+ [cytosol] + Indole [cytosol]. Indole transport via proton symport, reversible (periplasm), no gene assigned.
- ATP [cytosol] + H2O [cytosol] + L-Lysine [periplasm] => ADP [cytosol] + H+ [cytosol] + L-Lysine [cytosol] + Phosphate [cytosol]. L-lysine transport via ABC system (periplasm) (EC 3.6.3.21), encoded by WP_066804501.1 and WP_066806682.1.
- L-Lysine [cytosol] + H+ [periplasm] => H+ [cytosol] + L-Lysine [periplasm]. L-lysine transport out via proton antiport (cytoplasm to periplasm), encoded by WP_066800192.1 or WP_066801042.1.